# Mannose type O-glycan biosynthesis - Neophocaena asiaeorientalis asiaeorientalis (Yangtze finless porpoise)
KEGG pathway nasi00515
Organism: Neophocaena asiaeorientalis asiaeorientalis (Yangtze finless porpoise) (Eukaryotes > Animals > Mammals > Artiodactyla)
Projected from a reference pathway through KEGG orthologs, so not all of it need apply to this organism.
Class: Metabolism > Glycan biosynthesis and metabolism

Biosynthesis of mammalian O-mannosyl glycans is initiated by the transfer of mannose from mannose-P-Dol to serine or threonine residue, followed by extensions with N-acetylglucosamine (GlcNAc) and galactose (Gal) to generate core M1, M2 and M3 glycans. Core M1 and M2 glycans can then be further attached by fucose residues, sialic acid terminals and sulfatded glucuroinc acid terminals. Core M3 glycan is involved in the synthesis of alpha-dystroglycan, a heavily glycosylated protein found in muscle and brain tissues. Core M3 glycan contains a tandem repeat of ribitol 5-phosphate (Rbo5P) and -alpha3-GlcA-beta3-Xyl- repeating structures. Defects of genes encoding core glycans and modified core M3 glycans are associated with various congenital diseases, such as muscular dystrophies caused by reduced O-mannosylation of alpha-dystroglycan in skeletal muscles.

O-glycan biosynthesis, mannose type (core M3) (module M00872, complete in this genome):
1. Dolichyl phosphate D-mannose + [Protein]-L-serine => (Man)1 (Ser/Thr)1. Dolichyl phosphate D-mannose + [Protein]-L-serine <=> Dolichyl phosphate + G13027 (R07620, EC 2.4.1.109). Catalysed by dolichyl-phosphate-mannose-protein mannosyltransferase: POMT2 (112394870), POMT1 (112411204).
2. (Man)1 (Ser/Thr)1 => (GlcNAc)1 (Man)1 (Ser/Thr)1. UDP-N-acetyl-D-glucosamine + G13027 <=> UDP + G13087 (R11407, EC 2.4.1.312). Catalysed by protein O-mannose beta-1,4-N-acetylglucosaminyltransferase: POMGNT2 (112406925).
3. (GlcNAc)1 (Man)1 (Ser/Thr)1 => O-mannose core M3. G13087 + UDP-N-acetyl-D-galactosamine <=> O-mannose core M3 + UDP (R12292, EC 2.4.1.313). Catalysed by beta-1,3-N-acetylgalactosaminyltransferase 2: B3GALNT2 (112410732).
4. O-mannose core M3 => Phospho-core M3. O-mannose core M3 + ATP <=> Phospho-core M3 + ADP (R12293, EC 2.7.1.183). Catalysed by glycoprotein-mannosyl O6-kinase: POMK (112413160).
5. New starting compound: CTP + D-Ribitol 5-phosphate => CDP-ribitol. CTP + D-Ribitol 5-phosphate <=> Diphosphate + CDP-ribitol (R02921, EC 2.7.7.40). Catalysed by D-ribitol-5-phosphate cytidylyltransferase: CRPPA (112414560).
6. CDP-ribitol + Phospho-core M3 => (GalNAc)1 (GlcNAc)1 (Man)1 (Rib-ol)1 (P)2 (Ser/Thr)1. Phospho-core M3 + CDP-ribitol <=> G13093 + CMP (R12294, EC 2.7.8.-). Catalysed by fukutin: FKTN (112405316).
7. (GalNAc)1 (GlcNAc)1 (Man)1 (Rib-ol)1 (P)2 (Ser/Thr)1 => (GalNAc)1 (GlcNAc)1 (Man)1 (Rib-ol)2 (P)3 (Ser/Thr)1. G13093 + CDP-ribitol <=> G13094 + CMP (R12295, EC 2.7.8.-). Catalysed by fukutin-related protein: FKRP (112415545).
8. (GalNAc)1 (GlcNAc)1 (Man)1 (Rib-ol)2 (P)3 (Ser/Thr)1 => (GalNAc)1 (GlcNAc)1 (Man)1 (Rib-ol)2 (Xyl)1 (P)3 (Ser/Thr)1. UDP-D-xylose + G13094 <=> UDP + G13095 (R12244, EC 2.4.2.61). Catalysed by alpha-dystroglycan beta1,4-xylosyltransferase: RXYLT1 (112393958).
9. (GalNAc)1 (GlcNAc)1 (Man)1 (Rib-ol)2 (Xyl)1 (P)3 (Ser/Thr)1 => (GalNAc)1 (GlcA)1 (GlcNAc)1 (Man)1 (Rib-ol)2 (Xyl)1 (P)3 (Ser/Thr)1. G13095 + UDP-D-glucuronate <=> G13096 + UDP (R12296, EC 2.4.1.-). Catalysed by beta-1,4-glucuronyltransferase 1: B4GAT1 (112402530).
10. (GalNAc)1 (GlcA)1 (GlcNAc)1 (Man)1 (Rib-ol)2 (Xyl)1 (P)3 (Ser/Thr)1 => (GalNAc)1 (GlcA)1 (GlcNAc)1 (Man)1 (Rib-ol)2 (Xyl)2 (P)3 (Ser/Thr)1. G13096 + UDP-D-xylose <=> G13097 + UDP (R12297, EC 2.4.2.-). Catalysed by glycosyltransferase-like protein LARGE: LARGE1 (112398786), LARGE2 (112402031).
11. (GalNAc)1 (GlcA)1 (GlcNAc)1 (Man)1 (Rib-ol)2 (Xyl)2 (P)3 (Ser/Thr)1 => (GalNAc)1 (GlcA)2 (GlcNAc)1 (Man)1 (Rib-ol)2 (Xyl)2 (P)3 (Ser/Thr)1. G13097 + UDP-D-glucuronate <=> G13098 + UDP (R12298, EC 2.4.1.-). Catalysed by glycosyltransferase-like protein LARGE: LARGE1, LARGE2.

Further reactions:
  (Man)1 (Ser/Thr)1 => (GlcNAc)1 (Man)1 (Ser/Thr)1. UDP-N-acetyl-D-glucosamine + G13027 <=> UDP + G13026 (R07619, EC 2.4.1.-). Catalysed by beta-1,2-N-acetylglucosaminyltransferase: POMGNT1 (112400424).
  (GlcNAc)1 (Man)1 (Ser/Thr)1 => (GlcNAc)2 (Man)1 (Ser/Thr)1. UDP-N-acetyl-D-glucosamine + G13026 <=> UDP + G13028 (R07621, EC 2.4.1.-). Catalysed by mannosyl alpha-1,6-glycoprotein beta-1,6-N-acetyl-glucosaminyltransferase, isozyme B: MGAT5B (112410423).

Other genes on the map:
  B3GAT1 (112407518): galactosylgalactosylxylosylprotein 3-beta-glucuronosyltransferase 1 [K00735; EC 2.4.1.135]
  ST3GAL3 (112409988): N-acetyllactosaminide alpha-2,3-sialyltransferase (sialyltransferase 6) [K00781; EC 2.4.3.6]
  FUT9 (112409320): 4-galactosyl-N-acetylglucosaminide 3-alpha-L-fucosyltransferase [K03663; EC 2.4.1.152]
  FUT4 (112390377): galactoside alpha-1,3-fucosyltransferase 4 [K07632; EC 2.4.1.-]
  B4GALT1 (112405411): beta-1,4-galactosyltransferase 1 [K07966; EC 2.4.1.22, 2.4.1.90, 2.4.1.38, 2.4.1.-]
  B4GALT2 (112409993): beta-1,4-galactosyltransferase 2 [K07967; EC 2.4.1.22, 2.4.1.90, 2.4.1.38, 2.4.1.-]
  B4GALT3 (112407994): beta-1,4-galactosyltransferase 3 [K07968; EC 2.4.1.90, 2.4.1.38, 2.4.1.-]
  CHST10 (112398949): carbohydrate 3-sulfotransferase 10 [K09674; EC 2.8.2.-]

Modules complete in this genome:
  O-glycan biosynthesis, mannose type (core M3) (M00872)
